AMP biosynthesis via de novo pathway in Pseudomonas meliae

Class: Purine metabolism. Proteins placed by automatic annotation (unreviewed entries).

Sub-pathway: AMP from IMP
Step 1 of 2: adenylosuccinate synthase (EC 6.3.4.4). Genes: purA (ALO64_02939, A0A0P9W7L7)
  IMP + L-aspartate + GTP = N(6)-(1,2-dicarboxyethyl)-AMP + GDP + phosphate + 2 H(+) [RHEA:15753]
Step 2 of 2: adenylosuccinate lyase (EC 4.3.2.2). Genes: ALO64_03623 (A0A0P9UUW4)
  N(6)-(1,2-dicarboxyethyl)-AMP = fumarate + AMP [RHEA:16853]
  (2S)-2-[5-amino-1-(5-phospho-beta-D-ribosyl)imidazole-4-carboxamido]succinate = 5-amino-1-(5-phospho-beta-D-ribosyl)imidazole-4-carboxamide + fumarate [RHEA:23920]
